Thiamine diphosphate biosynthesis in Photorhabdus laumondii subsp. laumondii TTO1

Class: Cofactor biosynthesis. Proteins placed by automatic annotation (unreviewed entries).

Sub-pathway: thiamine phosphate from thiamine
Step 1 of 1: thiamine kinase (EC 2.7.1.89). Genes: thiK (plu2823, Q7N396)
  thiamine + ATP = thiamine phosphate + ADP + H(+) [RHEA:12012]

Sub-pathway: thiamine diphosphate from thiamine phosphate
Step 1 of 1: thiamine-phosphate kinase (EC 2.7.4.16). Genes: thiL (plu3896, Q7N0J1)
  thiamine phosphate + ATP = thiamine diphosphate + ADP [RHEA:15913]

Not placed at a step:
Other members. Genes: thiD (plu2782, Q7N3D5)
